Pathway: Pantothenate and CoA biosynthesis - Bacteroides xylanisolvens
KEGG pathway bxy00770
Organism: Bacteroides xylanisolvens (Prokaryotes > Bacteria > Bacteroidota > Bacteroides)
The steps and any description are KEGG's general ones. This genome's genes are matched to them by orthology.
Class: Metabolism > Metabolism of cofactors and vitamins

Pantothenate biosynthesis, valine/L-aspartate => pantothenate (module M00119, complete in this genome)
1) L-Valine <=> 3-Methyl-2-oxobutanoic acid. L-Valine + 2-Oxoglutarate <=> 3-Methyl-2-oxobutanoic acid + L-Glutamate (R01214, EC 2.6.1.42). Catalysed by branched-chain amino acid aminotransferase: BXY_30060.
2) 3-Methyl-2-oxobutanoic acid => 2-Dehydropantoate. 5,10-Methylenetetrahydrofolate + 3-Methyl-2-oxobutanoic acid + H2O <=> Tetrahydrofolate + 2-Dehydropantoate (R01226, EC 2.1.2.11). Catalysed by 3-methyl-2-oxobutanoate hydroxymethyltransferase: BXY_02530.
3) 2-Dehydropantoate <=> (R)-Pantoate. (R)-Pantoate + NADP+ <=> 2-Dehydropantoate + NADPH + H+ (R02472, EC 1.1.1.169). Catalysed by 2-dehydropantoate 2-reductase: BXY_22360.
4) New starting compound: L-Aspartate => beta-Alanine. L-Aspartate <=> beta-Alanine + CO2 (R00489, EC 4.1.1.11). Catalysed by aspartate 1-decarboxylase: BXY_34230.
5) (R)-Pantoate + beta-Alanine => Pantothenate. ATP + (R)-Pantoate + beta-Alanine <=> AMP + Diphosphate + Pantothenate (R02473, EC 6.3.2.1). Catalysed by pantoate--beta-alanine ligase: BXY_34220.

Coenzyme A biosynthesis, pantothenate => CoA (module M00120, complete in this genome)
1) Pantothenate => D-4'-Phosphopantothenate. ATP + Pantothenate <=> ADP + D-4'-Phosphopantothenate (R03018, EC 2.7.1.33). Catalysed by type III pantothenate kinase: BXY_35010.
2) D-4'-Phosphopantothenate => (R)-4'-Phosphopantothenoyl-L-cysteine. CTP + D-4'-Phosphopantothenate + L-Cysteine <=> CMP + Diphosphate + (R)-4'-Phosphopantothenoyl-L-cysteine (R04231, EC 6.3.2.5). Catalysed by phosphopantothenoylcysteine decarboxylase / phosphopantothenate---cysteine ligase: BXY_43330.
3) (R)-4'-Phosphopantothenoyl-L-cysteine => Pantetheine 4'-phosphate. (R)-4'-Phosphopantothenoyl-L-cysteine <=> Pantetheine 4'-phosphate + CO2 (R03269, EC 4.1.1.36). Catalysed by phosphopantothenoylcysteine decarboxylase / phosphopantothenate---cysteine ligase: BXY_43330.
4) Pantetheine 4'-phosphate <=> Dephospho-CoA. ATP + Pantetheine 4'-phosphate <=> Diphosphate + Dephospho-CoA (R03035, EC 2.7.7.3). Catalysed by pantetheine-phosphate adenylyltransferase: BXY_21260.
5) Dephospho-CoA => CoA. ATP + Dephospho-CoA <=> ADP + CoA (R00130, EC 2.7.1.24). Catalysed by dephospho-CoA kinase: BXY_37050.

Further reactions
- CoA + Apo-[acyl-carrier protein] => Acyl-carrier protein + Adenosine 3',5'-bisphosphate. CoA + Apo-[acyl-carrier protein] <=> Adenosine 3',5'-bisphosphate + Acyl-carrier protein (R01625, EC 2.7.8.-). Catalysed by 4'-phosphopantetheinyl transferase: BXY_45120.
- Pyruvate => (S)-2-Acetolactate. (S)-2-Acetolactate + CO2 <=> 2 Pyruvate (R00226, EC 2.2.1.6). Catalysed by acetolactate synthase I/II/III large subunit: BXY_12250; acetolactate synthase I/III small subunit: BXY_12260.
- (S)-2-Acetolactate => (R)-2,3-Dihydroxy-3-methylbutanoate. (R)-2,3-Dihydroxy-3-methylbutanoate + NADP+ <=> (S)-2-Acetolactate + NADPH + H+ (R04439, EC 1.1.1.86). Catalysed by ketol-acid reductoisomerase: BXY_12280.
- (R)-2,3-Dihydroxy-3-methylbutanoate => 3-Methyl-2-oxobutanoic acid. (R)-2,3-Dihydroxy-3-methylbutanoate <=> 3-Methyl-2-oxobutanoic acid + H2O (R04441, EC 4.2.1.9). Catalysed by dihydroxy-acid dehydratase: BXY_12240.
- Pantetheine => Pantetheine 4'-phosphate. ATP + Pantetheine <=> ADP + Pantetheine 4'-phosphate (R02971, EC 2.7.1.33). Catalysed by type III pantothenate kinase: BXY_35010.
- N-((R)-Pantothenoyl)-L-cysteine => (R)-4'-Phosphopantothenoyl-L-cysteine. ATP + N-((R)-Pantothenoyl)-L-cysteine <=> ADP + (R)-4'-Phosphopantothenoyl-L-cysteine (R04391, EC 2.7.1.33). Catalysed by type III pantothenate kinase: BXY_35010.

Modules complete in this genome
- Valine/isoleucine biosynthesis, pyruvate => valine / 2-oxobutanoate => isoleucine (M00019)
- Pantothenate biosynthesis, valine/L-aspartate => pantothenate (M00119)
- Coenzyme A biosynthesis, pantothenate => CoA (M00120)
